Organism: Lotus japonicus
Source: MapMan bin assignment (PLAZA 5.0)

Genes assigned to this bin (3):
- Lj2g0011859
- Lj2g0021309
- Lj4g0011434

MapMan bin: Chromatin organisation > post-translational histone modification > histone deacetylation > HD1 histone deacetylase family > class-I histone deacetylase activities > SNL-HDA19 histone deacetylase complex > key scaffold component SNL
Identifier: 12.3.2.1.1.2.2
Parent bin: Chromatin organisation > post-translational histone modification > histone deacetylation > HD1 histone deacetylase family > class-I histone deacetylase activities > SNL-HDA19 histone deacetylase complex
